Aminobenzoate degradation in unclassified Sutterellaceae (metagenomic species pangenome msp_0984)
Subsystem of Gut microbiome atlas model msp_0984, a genome-scale metabolic model of unclassified Sutterellaceae (metagenomic species pangenome msp_0984). It holds 5 reactions.
The model file names no subsystems; reactions are grouped by the subsystem or pathway that their identifiers have in BiGG, VMH, KEGG or MetaCyc, so a group may be only a fragment of its pathway.

reaction | equation | compartment | EC | gene rule | PMID
anthranilyl-CoA,NADH:oxygen oxidoreductase (de-aromatizing) | 2 NADH + O2 + 2 H+ + Anthranilyl-CoA -> H2O + 2 NAD + 2-Amino-5-oxo-cyclohex-1-enecarboxy-CoA | cytosol | 1.14.13.40 | - | -
anthranilyl-CoA,NADH:oxygen oxidoreductase (de-aromatizing) | 2 NADPH + O2 + 2 H+ + Anthranilyl-CoA -> H2O + 2 NADP + 2-Amino-5-oxo-cyclohex-1-enecarboxy-CoA | cytosol | 1.14.13.40 | - | -
NADPH:p-benzoquinone oxidoreductase | NADPH + H+ + Chinone -> NADP + Quinol | cytosol | 1.6.5.6, 1.6.5.2 | - | -
Acylamide aminohydrolase | H2O + Benzamide -> NH3 + Benzoate | cytosol | 3.5.1.4 | - | -
Nitrile aminohydrolase | 2 H2O + Cyanobenzene <-> NH3 + Benzoate | cytosol | 3.5.5.1 | - | -